D-alanine biosynthesis in Massilia yuzhufengensis

Class: Amino-acid biosynthesis. Proteins placed by automatic annotation (unreviewed entries).

Sub-pathway: D-alanine from L-alanine
Step 1 of 1: alanine racemase (EC 5.1.1.1). Genes: SAMN05216204_102130 (A0A1I1EHT7), SAMN05216204_13051 (A0A1I1TVI9)
  L-alanine = D-alanine [RHEA:20249]
